Organism: Tripterygium wilfordii
Source: MapMan bin assignment (PLAZA 5.0)

Subgroup 1 (8):
TWI15G0934, TWI31G0877, TWI31G0916, TWI38G0671, TWI63G1429, TWI75G0686, TWI75G1062, TWI79G0702

EEF1B eEF1A-GDP-recycling complex (6):
TWI14G0516, TWI23G0828, TWI36G0247, TWI59G1094, TWI75G0894, TWI79G1542

MapMan bin: Protein biosynthesis > translation elongation > eEF1 aminoacyl-tRNA binding factor activity
Identifier: 17.5.1
Parent bin: Protein biosynthesis > translation elongation
Child terms with annotated genes: Protein biosynthesis > translation elongation > eEF1 aminoacyl-tRNA binding factor activity > aminoacyl-tRNA binding factor (eEF1A) (8); Protein biosynthesis > translation elongation > eEF1 aminoacyl-tRNA binding factor activity > eEF1B eEF1A-GDP-recycling complex (6)
